Organism: Thermococcus barophilus MP. Proteins placed by automatic annotation (unreviewed entries).

Sub-pathway: S-adenosylmethioninamine from S-adenosyl-L-methionine
Step 1 of 1: adenosylmethionine decarboxylase (EC 4.1.1.50). Genes: speH (TERMP_01344, F0LHJ2), speH (TERMP_01706, F0LJN9)
  S-adenosyl-L-methionine + H(+) = S-adenosyl 3-(methylsulfanyl)propylamine + CO2 [RHEA:15981]

Pathway: S-adenosylmethioninamine biosynthesis (amine and polyamine biosynthesis) in Thermococcus barophilus MP.
